Gut microbiome atlas model msp_0880, a genome-scale metabolic model of unclassified Muribaculaceae (metagenomic species pangenome msp_0880): subsystems with one or two reactions
The model file names no subsystems; reactions are grouped by the subsystem or pathway that their identifiers have in BiGG, VMH, KEGG or MetaCyc, so a group may be only a fragment of its pathway.

(aminomethyl)phosphonate degradation
- H2O + PPi → 2 Phosphate + 2 H+ in the cytosol. Pyrophosphate phosphohydrolase (EC 3.6.1.1), no gene assigned.

pyruvate fermentation to acetate and lactate I
- NAD + CoA + Pyruvate → NADH + CO2 + Acetyl-CoA in the cytosol. pyruvate:NAD+ 2-oxidoreductase (CoA-acetylating) (EC 1.2.4.1, 1.8.1.4, 2.3.1.12, 1.2.1.51), no gene assigned.

superoxide radicals degradation
- 2 O2- → O2 + H2O2 in the cytosol. Superoxide:superoxide oxidoreductase (EC 1.15.1.1), no gene assigned.

glucose and glucose-1-phosphate degradation
- H2O + Glucose-1-phosphate → Phosphate + D-Glucose + H+ in the cytosol. D-Glucose-1-phosphate phosphohydrolase (EC 3.1.3.10), no gene assigned.

D-Alanine metabolism
- L-Alanine ⇌ D-Alanine in the cytosol. L-Alanine racemase (EC 5.1.1.1), no gene assigned.
- ATP + 2 D-Alanine → ADP + Phosphate + H+ + Ala-Ala in the cytosol. D-AlanineD-Alanine ligase (ADP-forming) (EC 6.3.2.4), no gene assigned.

superpathway of chorismate metabolism
- H2O + GTP → Formate + H+ + 7,8-Dihydroneopterin 3'-triphosphate in the cytosol. GTP 7,8-8,9-dihydrolase (EC 3.5.4.16), no gene assigned.

beta-alanine biosynthesis II
- ATP + CoA + H+ + Propionate → PPi + AMP + Propionyl-CoA in the cytosol. Propanoate:CoA ligase (AMP-forming) (EC 6.2.1.17, 6.2.1.1), no gene assigned.

choline-O-sulfate degradation
- H2O + Choline sulfate → Sulfate + H+ + Choline in the cytosol. Choline sulfate sulfohydrolase (EC 3.1.6.6), no gene assigned.

Carbon fixation in photosynthetic organisms
- D-fructose-6-phosphate + Glyceraldehyde3-phosphate ⇌ D-Xylulose5-phosphate + D-Erythrose4-phosphate in the cytosol. D-Fructose 6-phosphate:D-glyceraldehyde-3-phosphate glycolaldehyde (EC 2.2.1.1), no gene assigned.
- Sedoheptulose 1,7-bisphosphate ⇌ Glycerone-phosphate + D-Erythrose4-phosphate in the cytosol. Sedoheptulose 1,7-bisphosphate D-glyceraldehyde-3-phosphate-lyase (EC 4.1.2.13), no gene assigned.

Synthesis and degradation of ketone bodies
- HMG-CoA ⇌ Acetyl-CoA + Acetoacetate in the cytosol. (S)-3-Hydroxy-3-methylglutaryl-CoA acetoacetate-lyase (EC 4.1.3.4), no gene assigned.

superpathway of (Kdo)2-lipid A biosynthesis
- D-Arabinose5-phosphate ⇌ D-Ribulose5-phosphate in the cytosol. D-Arabinose-5-phosphate ketol-isomerase (EC 5.3.1.13), no gene assigned.

succinoglycan biosynthesis
- UDP-galactose + Undecaprenylphosphate ⇌ UMP + alpha-D-Galactosyl-diphosphoundecaprenol in the cytosol. UDP galactose:undecaprenyl-phosphate galactose phosphotransferase (EC 2.7.8.6), no gene assigned.

4-hydroxyphenylacetate degradation
- 4-Hydroxy-2-ketopimelate ⇌ Pyruvate + 4-Oxobutanoate in the cytosol. 4-hydroxy-2-oxo-heptandioate succinate semialdehyde-lyase (EC 4.1.2.-), no gene assigned.

Tyrosine metabolism
- 2,4-Dihydroxyhept-2-enedioate → Pyruvate + 4-Oxobutanoate in the cytosol. rxn01203 (EC 4.1.2.-), no gene assigned.
- ATP + CoA + H+ + 4-Hydroxyphenylacetate → PPi + AMP + 4-Hydroxyphenylacetyl-CoA in the cytosol. 4-Hydroxyphenylacetate:CoA ligase (AMP-forming) (EC 6.2.1.30, 6.2.1.-), no gene assigned.

L-idonate degradation
- NADH + H+ + 5-Dehydrogluconate → NAD + GLCN in the cytosol. D-Gluconate:NAD+ 5-oxidoreductase (EC 1.1.1.69), no gene assigned.
- NADPH + H+ + 5-Dehydrogluconate → NADP + GLCN in the cytosol. D-Gluconate:NADP+ 5-oxidoreductase (EC 1.1.1.69), no gene assigned.

sedoheptulose bisphosphate bypass
- ATP + Sedoheptulose7-phosphate → ADP + Sedoheptulose 1,7-bisphosphate in the cytosol. ATP:Sedoheptulose 7-phosphate 1-phosphotransferase (EC 2.7.1.11), no gene assigned.

L-lysine biosynthesis I
- Pyruvate + L-Aspartate4-semialdehyde → 2 H2O + H+ + Dihydrodipicolinate in the cytosol. L-Aspartate-4-semialdehyde hydro-lyase (adding pyruvate and (EC 4.2.1.52), no gene assigned.

C5-Branched dibasic acid metabolism
- Succinyl-CoA + Itaconate ⇌ Succinate + Itaconyl-CoA in the cytosol. Succinyl-CoA:citramalate CoA-transferase (EC 2.8.3.7), no gene assigned.

superpathway of pentose and pentitol degradation
- D-Arabinonate → H2O + 2-Dehydro-3-deoxy-D-xylonate in the cytosol. D-Arabinonate hydro-lyase (EC 4.2.1.5), no gene assigned.

methylglyoxal degradation VI
- NADH + H+ + D-Lactaldehyde → NAD + (R)-1,2-Propanediol in the cytosol. (R)-Propane-1,2-diol:NAD+ oxidoreductase (EC 1.1.1.77), no gene assigned.

Lysine degradation
- Glycine + 4-Trimethylammoniobutanal ⇌ 3-Hydroxy-N6,N6,N6-trimethyl-L-lysine in the cytosol. 5,10-Methylenetetrahydrofolate:glycine hydroxymethyltransferase (EC 2.1.2.1, 4.1.2.-), no gene assigned.

D-Arginine and D-ornithine metabolism
- H2O + NADP + 2,4-Diaminopentanoate ⇌ NADPH + NH3 + H+ + 2-Amino-4-oxopentanoate in the cytosol. D-threo-2,4-diaminopentanoate:NADP+ oxidoreductase(phosphorylating) (EC 1.2.1.12, 1.4.1.12), no gene assigned.

lactose degradation II
- H2O + 3-Ketolactose → beta-D-Glucose + 3-Keto-beta-D-galactose in the cytosol. 3-Ketolactose galactohydrolase (EC 3.2.1.23), no gene assigned.

Selenocompound metabolism
- H2O + Selenocystathionine → NH3 + Pyruvate + Selenohomocysteine in the cytosol. Selenocystathionine L-homocysteine-lyase (deaminating) (EC 4.4.1.8), no gene assigned.
- 3 NADPH + 3 H+ + Selenite → 3 H2O + 3 NADP + Selenide in the cytosol. Hydrogen selenide:NADP+ oxidoreductase (EC 1.8.1.-), no gene assigned.

Chlorocyclohexane and chlorobenzene degradation
- H2O + Chloroacetic acid ⇌ H+ + Cl- + Glycolate in the cytosol. Chloroacetic acid halidohydrolase (EC 3.8.1.2, 3.8.1.3), no gene assigned.

Butirosin and neomycin biosynthesis
- NADH + FMN + H+ → NAD + FMNH2 in the cytosol. FMNH2:NAD+ oxidoreductase (EC 1.5.1.29), no gene assigned.
- NADPH + FMN + H+ → NADP + FMNH2 in the cytosol. FMNH2:NADP+ oxidoreductase (EC 1.5.1.29), no gene assigned.

Polyketide sugar unit biosynthesis
- 2-Oxoglutarate + dTDP-3-amino-3,6-dideoxy-D-glucose → L-Glutamate + dTDP-3-oxo-6-deoxy-D-glucose in the cytosol. rxn04285 (EC 2.6.1.89), no gene assigned.
- 2-Oxoglutarate + dTDP-3-amino-3,4,6-trideoxy-D-glucose → L-Glutamate + dTDP-3-oxo-4,6-dideoxy-D-glucose in the cytosol. rxn04288 (EC 2.6.1.-), no gene assigned.

Biosynthesis of ansamycins
- ribose-5-phosphate + Aminofructose 6-phosphate → Sedoheptulose7-phosphate + Iminoerythrose 4-phosphate in the cytosol. sedoheptulose-7-phosphate:D-glyceraldehyde-3-phosphate (EC 2.2.1.1), no gene assigned.

Biosynthesis of vancomycin group antibiotics
- H+ + Pyridoxamine phosphate + dTDP 1-ester with (6R)-5,6-dihydro-4-hydroxy-6-methyl-5-oxo-2H-pyran ⇌ Pyridoxal phosphate + dTDP-3-amino-2,3,6-trideoxy-D-threo-hexopyranos-4-ulose in the cytosol. rxn04480, no gene assigned.

Caprolactam degradation
- FADH2 + 5-Carboxy-2-pentenoyl-CoA → FAD + Adipyl-CoA in the cytosol. dicarboxylate acyl-coa dehydrogenase (c6:0) (EC 1.3.99.-), no gene assigned.

colanic acid building blocks biosynthesis
- GDP-4-dehydro-D-rhamnose ⇌ GDP-4-keto-6-L-deoxygalactose in the cytosol. rxn04865 (EC 1.1.1.271), no gene assigned.

long-chain fatty acid activation
- ATP + CoA + H+ + Myristic acid → PPi + AMP + Myristoyl-CoA in the cytosol. fatty-acid--CoA ligase (tetradecanoate) (EC 6.2.1.3), no gene assigned.

N-Glycan biosynthesis
- GDP-mannose + Dolichyl phosphate ⇌ GDP + Dolichyl phosphate D-mannose in the cytosol. GDPmannose:dolichyl-phosphate O-beta-D-mannosyltransferase (EC 2.4.1.83), no gene assigned.

S-adenosyl-L-methionine cycle I
- S-Ribosylhomocysteine → Homocysteine + 4-5-dihydroxy-2-3-pentanedione in the cytosol. S-(5-deoxy-D-ribos-5-yl)-L-homocysteine homocysteine-lyase (EC 4.4.1.21), no gene assigned.

Glycosphingolipid biosynthesis - ganglio series
- H2O + GM2 → N-Acetyl-D-chondrosamine + GM3 in the cytosol. N-Acetyl-D-galactosaminyl-(N-acetylneuraminyl)-D-galactosyl-D- (EC 3.2.1.52), no gene assigned.

Penicillin and cephalosporin biosynthesis
- H2O + Penam → H+ + Penicilloic acid in the cytosol. Penicillin hydrolase (EC 3.5.2.6), no gene assigned.

Steroid biosynthesis
- NADP + 4alpha-Methylzymosterol-4-carboxylate ⇌ NADPH + CO2 + 3-Keto-4-methylzymosterol in the cytosol. rxn07325 (EC 1.1.1.170), no gene assigned.

UREA CYCLE
- 2 ATP + NH3 + H2CO3 → 2 ADP + Phosphate + H+ + Carbamoylphosphate in the cytosol. rxn07456 (EC 6.3.5.5), no gene assigned.

vancomycin resistance I
- H2O + Ala-Ala ⇌ 2 D-Alanine in the cytosol. D-Ala-D-Ala dipeptidase (EC 3.4.13.22, 3.4.17.14), no gene assigned.

Biosynthesis of unsaturated fatty acids
- NADPH + H+ + 3-Oxostearoyl-CoA → NADP + 3-Hydroxystearoyl-CoA in the cytosol. rxn07573 (EC 1.1.1.-), no gene assigned.

Styrene degradation
- NH3 + PACT → 2 H2O + H+ + Benzyl cyanide in the cytosol. phenylacetonitrile aminohydrolase (EC 3.5.5.1), no gene assigned.

enterobacterial common antigen biosynthesis
- UDP-N-acetylglucosamine + Undecaprenylphosphate ⇌ UMP + Undecaprenyl diphospho N-acetyl-glucosamine in the cytosol. UDP-N-acetylglucosamine:undecaprenylphosphate N-acetylglucosamine -1-phosphate transferase (EC 2.7.8.33), no gene assigned.

superpathway of cytosolic glycolysis (plants), pyruvate dehydrogenase and TCA cycle
- NAD + CoA + 2-Oxoglutarate → NADH + CO2 + Succinyl-CoA in the cytosol. 2-Oxogluterate dehydrogenase (EC 1.2.4.2, 1.8.1.4, 2.3.1.61), no gene assigned.

superpathway of fatty acid biosynthesis II (plant)
- NADH + H+ + (2E)-Hexadecenoyl-[acp] → NAD + Palmitoyl-ACP in the cytosol. enoyl-[acyl-carrier-protein] reductase (NADH) (n-C16:0) (EC 1.3.1.9), no gene assigned.
- H2O + Palmitoyl-ACP → H+ + Palmitate + ACP in the cytosol. fatty-acyl-ACP hydrolase (EC 3.1.2.14), no gene assigned.

palmitate biosynthesis I (animals and fungi)
- NADPH + H+ + (2E)-Hexadecenoyl-[acp] → NADP + Palmitoyl-ACP in the cytosol. enoyl-[acyl-carrier-protein] reductase (NADPH) (n-C16:0) (EC 1.3.1.10), no gene assigned.

spermine and spermidine degradation I
- Acetyl-CoA + Spermidine → CoA + H+ + N1-Acetylspermidine in the cytosol. Spermidine acetyltransferase (EC 2.3.1.57), no gene assigned.

superpathway of phospholipid biosynthesis I (bacteria)
- Glycerol-3-phosphate + strcoa → CoA + 1-octadecanoyl-sn-glycerol 3-phosphate in the cytosol. stearoyl-glycerol-3-phosphate O-acyltransferase (EC 2.3.1.15), no gene assigned.

Flavone and flavonol biosynthesis
- H2O + Luteolin 7-O-[beta-D-glucuronosyl-(1->2)-beta-D-glucuronide]-4'-O-beta-D- glucuronide → Glucuronate + Luteolin 7-O-beta-D-diglucuronide in the cytosol. beta-D-glucuronoside glucuronosohydrolase (EC 3.2.1.31), no gene assigned.

Geraniol degradation
- ATP + H2CO3 + Geranoyl-CoA ⇌ ADP + Phosphate + H+ + Isohexenyl-glutaconyl-CoA in the cytosol. geranoyl-CoA:carbon-dioxide ligase (ADP-forming) (EC 6.4.1.5), no gene assigned.

Phosphonate and phosphinate metabolism
- Acetyl-CoA + Demethylphosphinothricin ⇌ CoA + N-Adpt in the cytosol. acetyl-CoA:demethylphosphinothricin N-acetyltransferase (EC 2.3.1.-, 2.3.1.183), no gene assigned.

sulfide oxidation III (persulfide dioxygenase)
- H2O + O2 + S-Sulfanylglutathione → GSH + Sulfite in the cytosol. S-sulfanylglutathione:oxygen oxidoreductase (EC 1.13.11.18), no gene assigned.

ATP biosynthesis
- ADP [cytosol] + Phosphate [cytosol] + 4 H+ [extracellularC] → H2O [cytosol] + ATP [cytosol] + 3 H+ [cytosol]. ATP synthase (four protons for one ATP) (periplasm) (EC 3.6.3.14, 7.1.2.2), no gene assigned.

L-leucine degradation I
- ADP + Phosphate + Isovaleryl-CoA → ATP + CoA + Isovaleric acid in the cytosol. 4-Methyl-2-oxopentanoate:NAD+ oxidoreductase (EC 1.2.1.25), no gene assigned.